Pathway: Cysteine and methionine metabolism - Cellulomonas chengniuliangii
KEGG pathway cche00270
Organism: Cellulomonas chengniuliangii (Prokaryotes > Bacteria > Actinomycetota > Cellulomonas)
Genes are placed on KEGG's reference pathway by orthology. The organism may not use every step.
Class: Metabolism > Amino acid metabolism

Cysteine and methionine are sulfur-containing amino acids. Cysteine is synthesized from serine through different pathways in different organism groups. In bacteria and plants, cysteine is converted from serine (via acetylserine) by transfer of hydrogen sulfide. In animals, methionine-derived homocysteine is used as sulfur source and its condensation product with serine (cystathionine) is converted to cysteine. Cysteine is metabolized to pyruvate in multiple routes. Methionine is an essential amino acid, which animals cannot synthesize. In bacteria and plants, methionine is synthesized from aspartate. S-Adenosylmethionine (SAM), synthesized from methionine and ATP, is a methyl group donor in many important transfer reactions including DNA methylation for regulation of gene expression. SAM may also be used to regenerate methionine in the methionine salvage pathway.

Methionine degradation (module M00035, complete in this genome)
1) L-Methionine => S-Adenosyl-L-methionine. Orthophosphate + Diphosphate + S-Adenosyl-L-methionine <=> ATP + L-Methionine + H2O (R00177, EC 2.5.1.6). Catalysed by S-adenosylmethionine synthetase: metK (NP064_08065).
2) S-Adenosyl-L-methionine => S-Adenosyl-L-homocysteine. S-Adenosyl-L-methionine + DNA cytosine <=> S-Adenosyl-L-homocysteine + 5-Methylcytosine in DNA (R04858, EC 2.1.1.37). Catalysed by DNA (cytosine-5)-methyltransferase 1: NP064_02445.
3) S-Adenosyl-L-homocysteine => L-Homocysteine. S-Adenosyl-L-homocysteine + H2O <=> Adenosine + L-Homocysteine (R00192, EC 3.13.2.1). Catalysed by adenosylhomocysteinase: ahcY (NP064_11825).
4) L-Serine + L-Homocysteine => L-Cystathionine. L-Serine + L-Homocysteine <=> L-Cystathionine + H2O (R01290, EC 4.2.1.22). Catalysed by cystathionine beta-synthase: NP064_04155.

Cysteine biosynthesis, serine => cysteine (module M00021, complete in this genome)
1) L-Serine <=> O-Acetyl-L-serine. L-Serine + Acetyl-CoA <=> O-Acetyl-L-serine + CoA (R00586, EC 2.3.1.30). Catalysed by serine O-acetyltransferase: cysE (NP064_10695).
2) O-Acetyl-L-serine + Hydrogen sulfide => L-Cysteine. O-Acetyl-L-serine + Hydrogen sulfide <=> L-Cysteine + Acetate (R00897, EC 2.5.1.47). Catalysed by cysteine synthase: cysK (NP064_10690).

Methionine biosynthesis, aspartate => homoserine => methionine (module M00017, partly present)
1) L-Aspartate => 4-Phospho-L-aspartate. ATP + L-Aspartate <=> ADP + 4-Phospho-L-aspartate (R00480, EC 2.7.2.4). Catalysed by aspartate kinase: NP064_14865.
2) 4-Phospho-L-aspartate => L-Aspartate 4-semialdehyde. L-Aspartate 4-semialdehyde + Orthophosphate + NADP+ <=> 4-Phospho-L-aspartate + NADPH + H+ (R02291, EC 1.2.1.11). Catalysed by aspartate-semialdehyde dehydrogenase: NP064_14860.
3) L-Aspartate 4-semialdehyde <=> L-Homoserine. L-Homoserine + NAD+ <=> L-Aspartate 4-semialdehyde + NADH + H+ (R01773, EC 1.1.1.3). Catalysed by homoserine dehydrogenase: NP064_04775. Alternatively: L-Homoserine + NADP+ <=> L-Aspartate 4-semialdehyde + NADPH + H+ (R01775, EC 1.1.1.3). Catalysed by homoserine dehydrogenase: NP064_04775.
4) L-Homoserine <=> O-Succinyl-L-homoserine. Succinyl-CoA + L-Homoserine <=> CoA + O-Succinyl-L-homoserine (R01777, EC 2.3.1.46). Catalysed by homoserine O-acetyltransferase/O-succinyltransferase: NP064_02630.
5) O-Succinyl-L-homoserine => L-Cystathionine. O-Succinyl-L-homoserine + L-Cysteine <=> L-Cystathionine + Succinate (R03260, EC 2.5.1.48). Catalysed by cystathionine gamma-synthase: NP064_04190, NP064_05475.
6) From the product of step 3: L-Homoserine => O-Phospho-L-homoserine. ATP + L-Homoserine <=> ADP + O-Phospho-L-homoserine (R01771, EC 2.7.1.39). Catalysed by homoserine kinase: thrB (NP064_04785).
7) O-Phospho-L-homoserine => L-Cystathionine. Reaction R13363. No gene is listed for this step.
8) L-Cystathionine => L-Homocysteine. Reaction R01286. No gene is listed for this step.
9) L-Homocysteine => L-Methionine. 5-Methyltetrahydropteroyltri-L-glutamate + L-Homocysteine <=> Tetrahydropteroyltri-L-glutamate + L-Methionine (R04405, EC 2.1.1.14). Catalysed by 5-methyltetrahydropteroyltriglutamate--homocysteine methyltransferase: metE (NP064_00345), NP064_02470.

Cysteine biosynthesis, methionine => cysteine (module M00609, partly present)
1) L-Methionine => S-Adenosyl-L-methionine. Reaction R00177 (metK), as in step 1 of module M00035.
2) S-Adenosyl-L-methionine => S-Adenosyl-L-homocysteine. Reaction R10404. No gene is listed for this step.
3) S-Adenosyl-L-homocysteine => S-Ribosyl-L-homocysteine. S-Adenosyl-L-homocysteine + H2O <=> S-Ribosyl-L-homocysteine + Adenine (R00194, EC 3.2.2.9). Catalysed by adenosylhomocysteine nucleosidase: mtnN (NP064_11130).
4) S-Ribosyl-L-homocysteine => L-Homocysteine. S-Ribosyl-L-homocysteine <=> (S)-4,5-Dihydroxypentane-2,3-dione + L-Homocysteine (R01291, EC 4.4.1.21). Catalysed by S-ribosylhomocysteine lyase: NP064_11125.
5) L-Homocysteine => L-Cystathionine. Reaction R10305. No gene is listed for this step.
6) L-Cystathionine <=> L-Cysteine. Reaction R01001. No gene is listed for this step.

Further reactions
* 5'-Methylthioadenosine => 5-Methylthio-D-ribose. 5'-Methylthioadenosine + H2O <=> Adenine + 5-Methylthio-D-ribose (R01401, EC 3.2.2.9). Catalysed by adenosylhomocysteine nucleosidase: mtnN.
* 5'-Methylthioadenosine => S-Methyl-5-thio-D-ribose 1-phosphate. 5'-Methylthioadenosine + Orthophosphate <=> Adenine + S-Methyl-5-thio-D-ribose 1-phosphate (R01402, EC 2.4.2.28). Catalysed by purine-nucleoside/S-methyl-5'-thioadenosine phosphorylase / adenosine deaminase: pgeF (NP064_09760).
* Methanethiol => L-Methionine. O-Acetyl-L-homoserine + Methanethiol <=> L-Methionine + Acetate (R00651, EC 2.5.1.49). Catalysed by O-acetylhomoserine (thiol)-lyase: NP064_02635, NP064_10745.
* L-Homoserine => O-Acetyl-L-homoserine. Acetyl-CoA + L-Homoserine <=> CoA + O-Acetyl-L-homoserine (R01776, EC 2.3.1.31). Catalysed by homoserine O-acetyltransferase/O-succinyltransferase: NP064_02630.
* O-Acetyl-L-homoserine => L-Homocysteine. O-Acetyl-L-homoserine + Hydrogen sulfide <=> L-Homocysteine + Acetate (R01287, EC 2.5.1.49). Catalysed by O-acetylhomoserine (thiol)-lyase: NP064_02635, NP064_10745.
* O-Acetyl-L-homoserine => L-Homocysteine. O-Acetyl-L-homoserine + Thiosulfate + Thioredoxin + H+ <=> L-Homocysteine + Sulfite + Thioredoxin disulfide + Acetate (R02026). Catalysed by cystathionine gamma-synthase: NP064_04190, NP064_05475; O-acetylhomoserine (thiol)-lyase: NP064_02635, NP064_10745.
* O-Acetyl-L-homoserine => L-Cystathionine. O-Acetyl-L-homoserine + L-Cysteine <=> L-Cystathionine + Acetate (R03217, EC 2.5.1.48). Catalysed by cystathionine gamma-synthase: NP064_04190, NP064_05475.
* O-Succinyl-L-homoserine => 2-Oxobutanoate. O-Succinyl-L-homoserine + H2O <=> 2-Oxobutanoate + Succinate + Ammonia (R00999, EC 2.5.1.48). Catalysed by cystathionine gamma-synthase: NP064_04190, NP064_05475.
* 2-Oxobutanoate <=> (S)-2-Aminobutanoate. (S)-2-Aminobutanoate + 2-Oxoglutarate <=> 2-Oxobutanoate + L-Glutamate (R10991, EC 2.6.1.42). Catalysed by branched-chain amino acid aminotransferase: NP064_05300, NP064_07660.
* O-Succinyl-L-homoserine => L-Homocysteine. O-Succinyl-L-homoserine + Hydrogen sulfide <=> L-Homocysteine + Succinate (R01288, EC 2.5.1.48, 2.5.1.-). Catalysed by cystathionine gamma-synthase: NP064_04190, NP064_05475; O-succinylhomoserine sulfhydrylase: NP064_01275.
* 3-Sulfino-L-alanine => 3-Sulfinylpyruvate. 3-Sulfino-L-alanine + 2-Oxoglutarate <=> 3-Sulfinylpyruvate + L-Glutamate (R02619, EC 2.6.1.1). Catalysed by aspartate aminotransferase: NP064_13760.
* Mercaptopyruvate => 3-Mercaptolactate. 3-Mercaptolactate + NAD+ <=> Mercaptopyruvate + NADH + H+ (R03104, EC 1.1.1.27). Catalysed by L-lactate dehydrogenase: NP064_09935.
* Mercaptopyruvate => Pyruvate. Mercaptopyruvate + Thioredoxin <=> Hydrogen sulfide + Pyruvate + Thioredoxin disulfide (R03105, EC 2.8.1.2). Catalysed by thiosulfate/3-mercaptopyruvate sulfurtransferase: NP064_13410.
* L-Cysteine <=> Mercaptopyruvate. L-Cysteine + 2-Oxoglutarate <=> Mercaptopyruvate + Glutamate (R00896, EC 2.6.1.1). Catalysed by aspartate aminotransferase: NP064_13760.
* L-Cysteate <=> 3-Sulfopyruvate. L-Cysteate + 2-Oxoglutarate <=> 3-Sulfopyruvate + L-Glutamate (R02433, EC 2.6.1.1). Catalysed by aspartate aminotransferase: NP064_13760.
* L-Cysteine <=> D-Cysteine (R00903, EC 5.1.1.10). Catalysed by amino-acid racemase: NP064_05275.
* O-Phospho-L-serine <=> 3-Phosphonooxypyruvate. O-Phospho-L-serine + 2-Oxoglutarate <=> 3-Phosphonooxypyruvate + L-Glutamate (R04173, EC 2.6.1.52). Catalysed by phosphoserine aminotransferase: serC (NP064_03455).
* 3-Phosphonooxypyruvate <=> 3-Phospho-D-glycerate. 3-Phospho-D-glycerate + NAD+ <=> 3-Phosphonooxypyruvate + NADH + H+ (R01513, EC 1.1.1.95). Catalysed by D-3-phosphoglycerate dehydrogenase / 2-oxoglutarate reductase: NP064_02230, serA (NP064_09895).
* O-Phospho-L-serine => L-Cysteine. O-Phospho-L-serine + Hydrogen sulfide <=> L-Cysteine + Orthophosphate (R07274, EC 2.5.1.47). Catalysed by cysteine synthase: cysK.
* (2R)-3-Sulfolactate <=> 3-Sulfopyruvate. (2R)-3-Sulfolactate + NAD+ <=> 3-Sulfopyruvate + NADH + H+ (R07136, EC 1.1.1.37). Catalysed by malate dehydrogenase: NP064_00270, NP064_13170.

Modules complete in this genome
* Cysteine biosynthesis, serine => cysteine (M00021)
* Methionine degradation (M00035)
